One subsystem of Path2Models BMID000000141857, a genome-scale metabolic model of Exiguobacterium sp. (strain ATCC BAA-1283 / AT1b): 2 reactions and 7 genes.
The model assigns no subsystems; reactions are grouped by the KEGG pathway of their KEGG reaction, so a group may be only a fragment of its pathway. Arrows are two-way because the pipeline did not curate directions.

reaction | equation | compartment | EC | gene rule | PMID
D-alanine:D-alanine ligase (ADP-forming) | H(+) + D-alanyl-D-alanine + ADP + phosphate <-> 2 D-alanine zwitterion + ATP | intracellular | 6.3.2.4 | EAT1b_2979 or MetaCyc_GI4R_3077_MONOMER | -
alanine racemase | D-alanine zwitterion <-> L-alanine zwitterion | intracellular | 5.1.1.1 | EAT1b_2073 or EAT1b_2266 or MetaCyc_GI4R_2940_MONOMER or MetaCyc_GI4R_2122_MONOMER or MetaCyc_GI4R_2342_MONOMER | -

Genes: EAT1b_2979, MetaCyc_GI4R_3077_MONOMER, EAT1b_2073, EAT1b_2266, MetaCyc_GI4R_2940_MONOMER, MetaCyc_GI4R_2122_MONOMER, MetaCyc_GI4R_2342_MONOMER

Subsystem: D-Alanine metabolism